Organism: Oropetium thomaeum
Source: MapMan bin assignment (PLAZA 5.0)

Genes assigned to this bin (2):
- Ot_Chr3_g12475
- Ot_Chr5_g03593

MapMan bin: External stimuli response > temperature > heat response > cytosolic chaperone (Hsp101)
Identifier: 26.4.2.3
Parent bin: External stimuli response > temperature > heat response
